Pyridoxine 5'-phosphate biosynthesis in Martinezella lusitana

Class: Cofactor biosynthesis. Proteins placed by automatic annotation (unreviewed entries).

Sub-pathway: pyridoxine 5'-phosphate from D-erythrose 4-phosphate
Step 4 of 5: 4-hydroxythreonine-4-phosphate dehydrogenase (EC 1.1.1.262). Genes: pdxA (GA0061101_101132, A0A1C3TXC9), pdxA (GR212_09675, A0A6L9U1K6), pdxA (GGD46_000535, A0A7X0MA12)
  4-(phosphooxy)-L-threonine + NAD(+) = 3-amino-2-oxopropyl phosphate + CO2 + NADH [RHEA:32275]
Step 5 of 5: pyridoxine 5'-phosphate synthase (EC 2.6.99.2). Genes: pdxJ (GA0061101_106191, A0A1C3VT52), pdxJ (GR212_16435, A0A6L9U9F8), pdxJ (GGD46_002309, A0A7X0IPZ8)
  3-amino-2-oxopropyl phosphate + 1-deoxy-D-xylulose 5-phosphate = pyridoxine 5'-phosphate + phosphate + 2 H2O + H(+) [RHEA:15265]
